MapMan bin: RNA biosynthesis > transcriptional regulation > transcription factor (S1Fa)
Species: Saccharum spontaneum
Database: MapMan bin assignment (PLAZA 5.0)
Identifier: 15.5.31
Parent bin: RNA biosynthesis > transcriptional regulation

Genes assigned to this bin (3):
- Sspon.05G0012060-1A
- Sspon.05G0012060-2B
- Sspon.05G0012060-3C
